Amino acid metabolism > amino acid racemization
Eucalyptus grandis, MapMan bin assignment (PLAZA 5.0)

Identifier: 4.3
Parent bin: Amino acid metabolism
Child terms with annotated genes: Amino acid metabolism > amino acid racemization > PLP-dependent serine racemase (1); Amino acid metabolism > amino acid racemization > PLP-independent amino acid racemase (13)

Amino acid metabolism > amino acid racemization > PLP-dependent serine racemase (1):
LOC104441764

Amino acid metabolism > amino acid racemization > PLP-independent amino acid racemase (13):
- Eucgr.C01249
- Eucgr.C02452
- Eucgr.C02459
- LOC104436728 (uncharacterized isomerase BH0283)
- LOC104436729 (uncharacterized isomerase BH0283)
- LOC104436731 (uncharacterized isomerase BH0283)
- LOC104436732 (uncharacterized isomerase BH0283)
- LOC104437463 (uncharacterized isomerase BH0283)
- LOC104437464 (uncharacterized isomerase BH0283)
- LOC104437466 (phenazine biosynthesis-like domain-containing protein 1)
- LOC104437469 (uncharacterized isomerase BH0283)
- LOC104437470 (phenazine biosynthesis-like domain-containing protein 1)
- LOC104437471 (uncharacterized isomerase BH0283)
